Pathway: Mycolic acid biosynthesis - Streptantibioticus cattleyicolor NRRL 8057 = DSM 46488
KEGG pathway sct00074
Organism: Streptantibioticus cattleyicolor NRRL 8057 = DSM 46488 (Prokaryotes > Bacteria > Actinomycetota > Streptantibioticus)
Projected from a reference pathway through KEGG orthologs, so not all of it need apply to this organism.
Class: Metabolism > Lipid metabolism

Reactions
* Acetyl-CoA => Malonyl-CoA. ATP + Acetyl-CoA + HCO3- <=> ADP + Orthophosphate + Malonyl-CoA (R00742, EC 6.4.1.2). Catalysed by acetyl-CoA/propionyl-CoA/long-chain acyl-CoA carboxylase, biotin carboxylase, biotin carboxyl carrier protein: bccA (SCAT_3815); acetyl-CoA/propionyl-CoA carboxylase carboxyl transferase subunit: accD (SCAT_p0298).
* Malonyl-CoA + Acyl-carrier protein => Malonyl-[acyl-carrier protein]. Malonyl-CoA + Acyl-carrier protein <=> CoA + Malonyl-[acyl-carrier protein] (R01626, EC 2.3.1.39). Catalysed by [acyl-carrier-protein] S-malonyltransferase: fabD (SCAT_1491), SCAT_5496, SCAT_p1021, SCAT_p1213.
* Long-chain trans-2-enoyl-[acyl-carrier protein] => Long-chain acyl-[acyl-carrier protein]. Long-chain acyl-[acyl-carrier protein] + NAD+ <=> Long-chain trans-2-enoyl-[acyl-carrier protein] + NADH + H+ (R13261, EC 1.3.1.118). Catalysed by meromycolic acid enoyl-[acyl-carrier protein] reductase: inhA (SCAT_1015).
* Very-long-chain trans-2-enoyl-[acyl-carrier protein] => Very-long-chain acyl-[acyl-carrier protein]. Very-long-chain acyl-[acyl-carrier protein] + NAD+ <=> Very-long-chain trans-2-enoyl-[acyl-carrier protein] + NADH + H+ (R13265, EC 1.3.1.118). Catalysed by meromycolic acid enoyl-[acyl-carrier protein] reductase: inhA.
* Ultra-long-chain mono-unsaturated trans-2-enoyl-[acyl-carrier protein] => Ultra-long-chain mono-unsaturated acyl-[acyl-carrier protein]. Ultra-long-chain mono-unsaturated acyl-[acyl-carrier protein] + NAD+ <=> Ultra-long-chain mono-unsaturated trans-2-enoyl-[acyl-carrier protein] + NADH + H+ (R13269, EC 1.3.1.118). Catalysed by meromycolic acid enoyl-[acyl-carrier protein] reductase: inhA.
* Ultra-long-chain di-unsaturated trans-2-enoyl-[acyl-carrier protein] => Ultra-long-chain di-unsaturated acyl-[acyl-carrier protein]. Ultra-long-chain di-unsaturated acyl-[acyl-carrier protein] + NAD+ <=> Ultra-long-chain di-unsaturated trans-2-enoyl-[acyl-carrier protein] + NADH + H+ (R13273, EC 1.3.1.118). Catalysed by meromycolic acid enoyl-[acyl-carrier protein] reductase: inhA.
* Very-long-chain acyl-CoA => Very-long-chain alpha-carboxyacyl-CoA. ATP + Very-long-chain acyl-CoA + HCO3- <=> ADP + Orthophosphate + Very-long-chain alpha-carboxyacyl-CoA (R13256, EC 6.4.1.-). Catalysed by acetyl-CoA/propionyl-CoA/long-chain acyl-CoA carboxylase, biotin carboxylase, biotin carboxyl carrier protein: bccA; propionyl-CoA/long-chain acyl-CoA carboxylase carboxyl transferase subunit: yqjD (SCAT_3820); acyl-CoA carboxylase epsilon subunit: SCAT_3819.
* Apo-[acyl-carrier protein] => Acyl-carrier protein. CoA + Apo-[acyl-carrier protein] <=> Adenosine 3',5'-bisphosphate + Acyl-carrier protein (R01625, EC 2.7.8.7). Catalysed by holo-[acyl-carrier protein] synthase: acpS (SCAT_3630), SCAT_4269, SCAT_4279; enterobactin synthetase component D / holo-[acyl-carrier protein] synthase: kirP (SCAT_5078).

Other genes on the map
* acpP (SCAT_1493): Acyl carrier protein [K02078]
* SCAT_4273: Phosphopantetheine-binding [K02078]
* acpA (SCAT_5461): acyl carrier protein [K02078]
* SCAT_5609: Phosphopantetheine-binding [K02078]
* SCAT_p1255: putative acyl carrier protein [K02078]
* acpP (SCAT_p1303): Acyl carrier protein [K02078]
